Methylglyoxal degradation in Vigna unguiculata

Class: Secondary metabolite metabolism. Proteins placed by automatic annotation (unreviewed entries).

Sub-pathway: (R)-lactate from methylglyoxal
Step 1 of 2: lactoylglutathione lyase (EC 4.4.1.5). Genes: DEO72_LG1g762 (A0A4D6KKN0), DEO72_LG2g61 (A0A4D6KNS4), DEO72_LG2g5618 (A0A4D6L9N0), DEO72_LG3g2679 (A0A4D6LHT9), DEO72_LG5g106 (A0A4D6LSP3), DEO72_LG11g3088 (A0A4D6NUX5)
  (R)-S-lactoylglutathione = methylglyoxal + glutathione [RHEA:19069]
